Organism: Zea mays
Source: MapMan bin assignment (PLAZA 5.0)

M14-class (1):
LOC100383816

M14-class (4):
LOC100303788 Zm00001eb035610 Zm00001eb035620 Zm00001eb246880

M28-class (6):
LOC100279629, LOC100280068, LOC100280279, LOC100280900, LOC103638165, VP8

MapMan bin: Protein homeostasis > proteolysis > metallopeptidase activities > carboxypeptidase activities
Identifier: 19.4.5.7
Parent bin: Protein homeostasis > proteolysis > metallopeptidase activities
Child terms with annotated genes: Protein homeostasis > proteolysis > metallopeptidase activities > carboxypeptidase activities > M14-class carboxypeptidase (1); Protein homeostasis > proteolysis > metallopeptidase activities > carboxypeptidase activities > M14-class carboxypeptidase (SOL) (4); Protein homeostasis > proteolysis > metallopeptidase activities > carboxypeptidase activities > M28-class carboxypeptidase (6)
